Organism: Oryza meridionalis. Proteins placed by automatic annotation (unreviewed entries).

Other members. Genes: OMERI02G35480 (A0A0E0CT90), OMERI03G29160 (A0A0E0D5W6), OMERI07G17060 (A0A0E0EDR9)

Pathway: protein sumoylation (protein modification) in Oryza meridionalis.
